MapMan bin: Protein biosynthesis > ribosome biogenesis > rRNA biosynthesis > post-transcriptional rRNA modification > methylation > C/D small nucleolar ribonucleoprotein (snoRNP) rRNA methylation complex > auxiliary assembly component NUFIP
Species: Schrenkiella parvula
Database: MapMan bin assignment (PLAZA 5.0)
Identifier: 17.1.1.2.1.5.5
Parent bin: Protein biosynthesis > ribosome biogenesis > rRNA biosynthesis > post-transcriptional rRNA modification > methylation > C/D small nucleolar ribonucleoprotein (snoRNP) rRNA methylation complex

Genes assigned to this bin (1):
- Sp6g25880
